Organism: Cucumis sativus
Source: MapMan bin assignment (MapMan store resource 536)

Genes assigned to this bin (4):
csav3_2g025540, csav3_3g037440, csav3_7g034730, csav3_4g035700

MapMan bin: Carbohydrate metabolism > sucrose metabolism > degradation > invertase activities > cell wall acid beta-fructofuranosidase (CWIN)
Identifier: 3.1.4.1.1
Parent bin: Carbohydrate metabolism > sucrose metabolism > degradation > invertase activities
